DNA Damage/Telomere Stress Induced Senescence

Organism: Saccharomyces cerevisiae
Source: Reactome R-SCE-2559586

Inferred computationally, by protein orthology, from the curated human pathway; names of forms and residue numbers follow that pathway's proteins.

References, PMID: 2342578, 9733515, 9733514, 8242752, 15574587, 9357549, 19528227, 9843217, 17694070, 8242751, 15790808, 16166375, 10037601, 2392154, 10669743

Parent pathway: Cellular Senescence
Contains the pathways:
- Formation of Senescence-Associated Heterochromatin Foci (SAHF)

Steps in order:

(1) KAT5 acetylates ATM at shortened telomeres
2 Ac-CoA + Shortened telomere:MRN:ATM dimer:KAT5 -> 2 CoA + Shortened telomere:MRN:Ac-K3016-ATM dimer:KAT5
Compartment: nucleoplasm
Catalysed by: Shortened telomere:MRN:ATM dimer:KAT5, acetyltransferase activity (active unit: KAT5 (SAS2)) (EC 2.3.1)
Where:
  Ac-CoA = acetyl-CoA(4-)
  Shortened telomere:MRN:ATM dimer:KAT5 = complex of Shortened telomere:MRN, ATM dimer:KAT5
  Shortened telomere:MRN = complex of MRN, Shortened telomere
  MRN = complex of Ghost homologue of NBN, MRE11A, RAD50
  ATM dimer:KAT5 = complex of dimeric ATM kinase, KAT5 (SAS2)
  dimeric ATM kinase = complex of 2 Homologues of ATM
  Homologues of ATM = any of TEL1, MEC1
  CoA = coenzyme A(4-)
  Shortened telomere:MRN:Ac-K3016-ATM dimer:KAT5 = complex of Shortened telomere:MRN, KAT5 (SAS2), Ac-K3016-ATM dimer
  Ac-K3016-ATM dimer = complex of 2 Homologues of Ac-K3016-ATM
  Homologues of Ac-K3016-ATM = any of Ac-K3016-ATM (TEL1), Ac-K3016-ATM (MEC1)
  Ac-K3016-ATM (TEL1): with N6-acetyl-L-lysine at 3016
  Ac-K3016-ATM (MEC1): with N6-acetyl-L-lysine at 3016
References, PMID: 12393752, 16141325, 19783983, 17923702, 18438399
Followed by: step 2

(2) MRN bound to shortened telomeres activates ATM
Shortened telomere:MRN:Ac-K3016-ATM dimer:KAT5 + 2 ATP -> Shortened telomere:MRN:KAT5:p-S1981,Ac-K3016-ATM + 2 ADP + Homologues of p-S1981,Ac-K3016-ATM
Compartment: nucleoplasm
Catalysed by: Shortened telomere:MRN:Ac-K3016-ATM dimer:KAT5, protein serine/threonine kinase activity (active unit: Ac-K3016-ATM dimer) (EC 2.7.11.-)
Where:
  Shortened telomere:MRN:KAT5:p-S1981,Ac-K3016-ATM = complex of Shortened telomere:MRN, KAT5 (SAS2), Homologues of p-S1981,Ac-K3016-ATM
  Homologues of p-S1981,Ac-K3016-ATM = any of phospho-TEL1, phospho-MEC1
  phospho-TEL1: with O-phospho-L-serine at 1981, N6-acetyl-L-lysine at 3016
  phospho-MEC1: with O-phospho-L-serine at 1981, N6-acetyl-L-lysine at 3016
References, PMID: 17694070, 15790808

(3) KAT5 acetylates ATM at DNA DSBs
2 Ac-CoA + DNA DSBs:MRN:ATM dimer:KAT5 -> 2 CoA + DNA DSBs:MRN:Ac-K3016-ATM dimer:KAT5
Compartment: nucleoplasm
Catalysed by: DNA DSBs:MRN:ATM dimer:KAT5, acetyltransferase activity (active unit: KAT5 (SAS2)) (EC 2.3.1)
Where:
  DNA DSBs:MRN:ATM dimer:KAT5 = complex of dimeric ATM kinase, KAT5 (SAS2), DNA DSBs:MRN
  DNA DSBs:MRN = complex of MRN, DNA double-strand break ends
  DNA DSBs:MRN:Ac-K3016-ATM dimer:KAT5 = complex of KAT5 (SAS2), Ac-K3016-ATM dimer, DNA DSBs:MRN
References, PMID: 16141325, 19783983, 17923702, 18438399
Followed by: step 4

(4) MRN activates ATM
2 ATP + DNA DSBs:MRN:Ac-K3016-ATM dimer:KAT5 -> 2 ADP + Homologues of p-S1981,Ac-K3016-ATM + DNA DSBs:MRN:p-S1981,Ac-K3016-ATM:KAT5
Compartment: nucleoplasm
Catalysed by: DNA DSBs:MRN:Ac-K3016-ATM dimer:KAT5, protein serine/threonine kinase activity (active unit: Ac-K3016-ATM dimer) (EC 2.7.11.-)
Where:
  DNA DSBs:MRN:p-S1981,Ac-K3016-ATM:KAT5 = complex of KAT5 (SAS2), DNA DSBs:MRN, Homologues of p-S1981,Ac-K3016-ATM
References, PMID: 15064416, 15790808, 14532133, 25240135, 16858402, 17923702, 11454856, 15510216, 12556884
Leads on, in another pathway, to: Recruitment and ATM-mediated phosphorylation of repair and signaling proteins at DNA double strand breaks; ATM phosphorylates NBN (in Recruitment and ATM-mediated phosphorylation of repair and signaling proteins at DNA double strand breaks)

Genes (sub-pathways included) (9): ASF1, HIR1, HIR3, HPC2, MEC1, MRE11, RAD50, SAS2, TEL1